Organism: Herbidospora solisilvae. Proteins placed by automatic annotation (unreviewed entries).

Member: aconitate hydratase (EC 4.2.1.3). Genes: acnA (GT755_08065, A0A7C9NFH0)
  citrate = D-threo-isocitrate [RHEA:10336]
Member: 3-isopropylmalate dehydratase (EC 4.2.1.33). Genes: leuC (GT755_23795, A0A7C9NJG0)
  (2R,3S)-3-isopropylmalate = (2S)-2-isopropylmalate [RHEA:32287]

Pathway: propanoate degradation (organic acid metabolism) in Herbidospora solisilvae.
